Organism: Solanum tuberosum
Source: MapMan bin assignment (Mercator4 v7, UniTato)

Genes assigned to this bin (9):
Soltu.DM.01G025330, Soltu.DM.02G005080, Soltu.DM.02G022470, Soltu.DM.04G037820, Soltu.DM.05G023280, Soltu.DM.06G000330, Soltu.DM.06G019780, Soltu.DM.07G002630, Soltu.DM.12G027830

MapMan bin: 18 > 5 > 1 > 2 > 7
Identifier: 18.5.1.2.7
Parent bin: Protein modification > dephosphorylation > protein serine/threonine protein phosphatase activities > PPM Mn/Mg-dependent protein phosphatase activities
